Organism: Chryseobacterium taeanense. Proteins placed by automatic annotation (unreviewed entries).

Sub-pathway: 2-dehydro-3-deoxy-D-gluconate from pectin
Step 1 of 5: pectinesterase (EC 3.1.1.11). Genes: SAMN05421846_101318 (A0A1G8DUW1), SAMN05421846_101324 (A0A1G8DVY4)
  [(1->4)-alpha-D-galacturonosyl methyl ester](n) + n H2O = [(1->4)-alpha-D-galacturonosyl](n) + n methanol + n H(+) [RHEA:22380]
Step 4 of 5: 5-dehydro-4-deoxy-D-glucuronate isomerase (EC 5.3.1.17). Genes: kduI (SAMN05421846_101327, A0A1G8DVI7)
  5-dehydro-4-deoxy-D-glucuronate = 3-deoxy-D-glycero-2,5-hexodiulosonate [RHEA:23896]

Pathway: pectin degradation (glycan metabolism) in Chryseobacterium taeanense.
